Valine, leucine and isoleucine degradation - Xanthomonas rydalmerensis
KEGG pathway xry00280
Organism: Xanthomonas rydalmerensis (Prokaryotes > Bacteria > other Gammaproteobacteria > Xanthomonas)
Derived from the reference map by orthology, which does not show that the pathway is active here.
Only part of this genome's gene assignments is listed here.
Class: Metabolism > Amino acid metabolism

Leucine degradation, leucine => acetoacetate + acetyl-CoA (module M00036, complete in this genome)
1) L-Leucine <=> 4-Methyl-2-oxopentanoate. Reaction R01090.
2) 4-Methyl-2-oxopentanoate + Enzyme N6-(lipoyl)lysine => [Dihydrolipoyllysine-residue (2-methylpropanoyl)transferase] S-(3-methylbutanoyl)dihydrolipoyllysine. 4-Methyl-2-oxopentanoate + Thiamin diphosphate <=> 3-Methyl-1-hydroxybutyl-ThPP + CO2 (R07601, EC 1.2.4.4). Catalysed by 2-oxoisovalerate dehydrogenase E1 component subunit alpha: pdhA (QN244_03030). Then: 3-Methyl-1-hydroxybutyl-ThPP + Enzyme N6-(lipoyl)lysine <=> [Dihydrolipoyllysine-residue (2-methylpropanoyl)transferase] S-(3-methylbutanoyl)dihydrolipoyllysine + Thiamin diphosphate (R07602, EC 1.2.4.4). Catalysed by 2-oxoisovalerate dehydrogenase E1 component subunit alpha: pdhA.
3) [Dihydrolipoyllysine-residue (2-methylpropanoyl)transferase] S-(3-methylbutanoyl)dihydrolipoyllysine => 3-Methylbutanoyl-CoA + Enzyme N6-(dihydrolipoyl)lysine. Reaction R04097.
4) Enzyme N6-(dihydrolipoyl)lysine => Enzyme N6-(lipoyl)lysine. Enzyme N6-(dihydrolipoyl)lysine + NAD+ <=> Enzyme N6-(lipoyl)lysine + NADH + H+ (R07618, EC 1.8.1.4). Catalysed by dihydrolipoyl dehydrogenase: lpdA (QN244_08870), lpdA (QN244_18595).
5) From the product of step 3: 3-Methylbutanoyl-CoA => 3-Methylcrotonyl-CoA. Reaction R04095.
6) 3-Methylcrotonyl-CoA => 3-Methylglutaconyl-CoA. ATP + 3-Methylcrotonyl-CoA + HCO3- <=> ADP + Orthophosphate + 3-Methylglutaconyl-CoA (R04138, EC 6.4.1.4). Catalysed by 3-methylcrotonyl-CoA carboxylase alpha subunit: QN244_20580; 3-methylcrotonyl-CoA carboxylase beta subunit: QN244_20575.
7) 3-Methylglutaconyl-CoA <=> (S)-3-Hydroxy-3-methylglutaryl-CoA. Reaction R02085.
8) (S)-3-Hydroxy-3-methylglutaryl-CoA => Acetoacetate. Reaction R01360.

Further reactions
3-Methyl-2-oxobutanoic acid + Thiamin diphosphate => 2-Methyl-1-hydroxypropyl-ThPP. 3-Methyl-2-oxobutanoic acid + Thiamin diphosphate <=> 2-Methyl-1-hydroxypropyl-ThPP + CO2 (R07599, EC 1.2.4.4). Catalysed by 2-oxoisovalerate dehydrogenase E1 component subunit alpha: pdhA.
2-Methyl-1-hydroxypropyl-ThPP + Enzyme N6-(lipoyl)lysine <=> [Dihydrolipoyllysine-residue (2-methylpropanoyl)transferase] S-(2-methylpropanoyl)dihydrolipoyllysine + Thiamin diphosphate (R07600, EC 1.2.4.4). Catalysed by 2-oxoisovalerate dehydrogenase E1 component subunit alpha: pdhA.
(S)-3-Methyl-2-oxopentanoic acid + Thiamin diphosphate => 2-Methyl-1-hydroxybutyl-ThPP. (S)-3-Methyl-2-oxopentanoic acid + Thiamin diphosphate <=> 2-Methyl-1-hydroxybutyl-ThPP + CO2 (R07603, EC 1.2.4.4). Catalysed by 2-oxoisovalerate dehydrogenase E1 component subunit alpha: pdhA.
Enzyme N6-(lipoyl)lysine + 2-Methyl-1-hydroxybutyl-ThPP => [Dihydrolipoyllysine-residue (2-methylpropanoyl)transferase] S-(2-methylbutanoyl)dihydrolipoyllysine + Thiamin diphosphate. 2-Methyl-1-hydroxybutyl-ThPP + Enzyme N6-(lipoyl)lysine <=> [Dihydrolipoyllysine-residue (2-methylpropanoyl)transferase] S-(2-methylbutanoyl)dihydrolipoyllysine + Thiamin diphosphate (R07604, EC 1.2.4.4). Catalysed by 2-oxoisovalerate dehydrogenase E1 component subunit alpha: pdhA.
Acetyl-CoA <=> Acetoacetyl-CoA. 2 Acetyl-CoA <=> CoA + Acetoacetyl-CoA (R00238, EC 2.3.1.9). Catalysed by acetyl-CoA C-acetyltransferase: QN244_00980.
L-3-Aminoisobutanoate <=> (S)-Methylmalonate semialdehyde. L-Alanine + (S)-Methylmalonate semialdehyde <=> Pyruvate + L-3-Aminoisobutanoate (R04187, EC 2.6.1.18). Catalysed by beta-alanine--pyruvate transaminase: QN244_07650.

Modules complete in this genome
Leucine degradation, leucine => acetoacetate + acetyl-CoA (M00036)
